Nudt14
Organism: Mus musculus (translated from human by orthology)
Identifier: Q9D142
Protein name: Uridine diphosphate glucose pyrophosphatase NUDT14

Regulation collected from pathway and interaction resources:
- Raf1 (RAF proto-oncogene serine/threonine-protein kinase) acts on Nudt14 [HPRD, PhosphoPoint, SPIKE; PMID 12620389, 17145710]
- Phosphorylation at Thr141 by Prkaa1 [PhosphoSite]
- Binding partners, no direction known: Lnx1 [HuRI, IntAct; PMID 25416956, 32296183]; Nif3l1 [HuRI, IntAct; PMID 25416956, 32296183]; Nudt14 [HINT, HuRI, IntAct; PMID 38635563, 25416956, 31515488, 32296183]